HSF2: predicted functional interactions
Reactome functional interaction network. Organism: Homo sapiens.

- HSF2 has a predicted functional interaction (classifier score) with CDK8 (0.90), EP300 (0.91), FOXD4L6 (0.91), HSF1 (0.95), HSF4 (0.92), HSF5 (0.90), HSPA2 (0.92), MED21 (0.90), SP7 (0.90), TFDP3 (0.91), WDR5 (0.89).